putrescine biosynthesis III

Organism: Arabidopsis halleri
Source: AhalleriCyc enzyme list, placed on PMN pathways by enzyme name (computationally predicted pathway/genome database)

Steps:
1. H2O + L-arginine => urea + L-ornithine (EC 3.5.3.1; ARGINASE-RXN)
   enzyme: arginase, encoded by Ah6G33280, Ah6G33310
2. L-ornithine + H+ => putrescine + CO2 (EC 4.1.1.17; ORNDECARBOX-RXN)
   no enzyme is linked to this step in the database

Genes (2): Ah6G33280, Ah6G33310

Identifier: PWY-46
Synonyms: ODC pathway
Pathway class: Putrescine Biosynthesis
Part of: superpathway of polyamine biosynthesis II
Linked pathways: putrescine -> spermidine biosynthesis I
Evidence in the reference record: experimental

Summary (from the reference record of this pathway):
General Backround The polyamines (the most common of which are putrescine, spermidine, and spermine) are a group of positively charged organic polycations that are involved in many biological processes, including binding to nucleic acids, stabilizing membranes, and stimulating several enzymes [PMID 3157043, 4873311, 1409623, 2185470]. While it is clear that polyamines are essential for normal cell growth, we still do not fully understand their specific molecular functions in vivo [PMID 3157043]. putrescine and spermidine are found in all life forms, and spermine is found mostly in eukaryotes. putrescine can be formed either directly from L-ornithine by ornithine decarboxylase (ODC) (see putrescine biosynthesis III) or indirectly from L-arginine by arginine decarboxylase (ADC) (see putrescine biosynthesis I and putrescine biosynthesis II). While the ODC pathway was considered the only mammalian pathway for polyamine biosynthesis, recently the presence of the ADC pathway in mammals has been demonstrated [PMID 11804860, 14738999]. In higher plants the presence of both pathways has been known for some time [PMID 11537482]. In bacteria, both pathways are common, and are often found side by side in the same organism [PMID 3157043]. About This Pathway In the ODC pathway putrescine is generated in a single reaction from L-ornithine by the enzyme ornithine decarboxylase. L-ornithine can be decarboxylated into putrescine for two purposes - either anabolically, for the generation of putrescine as a polyamine on its own, or as a precursor of spermidine, or catabolically, as a carbon and nitrogen source. Catabolic L-ornithine degradation is illustrated in the pathway superpathway of ornithine degradation. Enteric bacteria possess two forms of ornithine decarboxylase, a biosynthetic (or constitutive) form (for example, ornithine decarboxylase, biosynthetic), apparently present in all strains of Escherichia coli, and a biodegradative (or inducible) form (for example, ornithine decarboxylase, degradative), which is present in only some strains of Escherichia coli [PMID 3157043, 1939141]. Other organisms, such as Pseudomonas aeruginosa appear to have only a single ornithine decarboxylase, which is regulated in a complex manner to ensure proper expression for both polyamine biosynthesis and catabolism. Biosynthetic ornithine decarboxylase is inhibited by both putrescine and spermidine, and is activated by GTP and other nucleotides [PMID 4370496]. A synthetic compound, difluoromethylornithine, is a very potent mechanism-based (suicide) irreversible inhibitor of most ornithine decarboxylases, which has attracted much attention [PMID 6421528]. Interestingly, the Escherichia coli K-12 enzyme is completely immune to this inhibitor [PMID 6800359]. The formation of putrescine by the catalytic action of ornithine decarboxylase in Saccharomyces cerevisiae has been determined utilizing null mutants of the encoding gene (Δspe1) which are unable to grow but can be rescued by addition of polyamines to the growth medium [PMID 7929015, 7492339]. The regulation of the ornithine decarboxylase activity in yeast has been proposed to occur via an antizyme-like mechanism which controls the degradation of the enzyme [PMID 11535806].
